A KEGG organism pathway
Organism: Campylobacter blaseri (Prokaryotes > Bacteria > Campylobacterota > Campylobacter)
Derived from the reference map by orthology, which does not show that the pathway is active here.

[Genes]
- rppH (CBLAS_0650): RNA pyrophosphohydrolase [K08311; EC 3.6.1.-]
- eno (CBLAS_1684): enolase [K01689; EC 4.2.1.11]
- pnp (CBLAS_0523): polynucleotide phosphorylase [K00962; EC 2.7.7.8]
- CBLAS_0031: DEAD-box ATP-dependent RNA helicase [K11927; EC 5.6.2.7]
- rnr (CBLAS_0640): ribonuclease R [K12573; EC 3.1.13.1]
- rho (CBLAS_0280): transcription termination factor [K03628]
- CBLAS_1304: ribonuclease Y [K18682; EC 3.1.-.-]
- CBLAS_0059: mRNA degradation ribonuclease J1/J2 (metallo-beta-lactamase superfamily) [K12574; EC 3.1.-.-]
- dnaK (CBLAS_0666): DnaK system heat shock chaperone [K04043]
- groEL (CBLAS_1187): 60 kD chaperonin (cpn60) [K04077; EC 5.6.1.7]
- ppk (CBLAS_1208): polyphosphate kinase 1 [K00937; EC 2.7.4.1]
- ppk2 (CBLAS_0671): polyphosphate kinase 2 [K22468; EC 2.7.4.34]

This pathway is RNA degradation - Campylobacter blaseri.
KEGG pathway cbla03018
Class: Genetic Information Processing > Folding, sorting and degradation
